Hydrolases: acting on carbon-nitrogen bonds, other than peptide bonds (EC 3.5) in the metabolic network seed_Seed85962_1 of Helicobacter pylori (strain ATCC 700392 / 26695) (Campylobacter pylori)

- N-Succinyl-LL-2,6-diaminoheptanedioate amidohydrolase (rxn01973): succinate + (2S,6S)-2,6-diaminopimelate <=> N-succinyl-(2S,6S)-2,6-diaminopimelate + H2O [cytoplasm]. Genes: peg.208. EC 3.5.1.18
- Thiamin hydrolase (rxn01537): 4-amino-5-hydroxymethyl-2-methylpyrimidine + H(+) + 5-(2-hydroxyethyl)-4-methylthiazole <=> thiamine + H2O [cytoplasm]. Genes: peg.1275. EC 3.5.99.2
- R04336 (rxn03012): (S)-2-amino-6-oxoheptanedioate => H(+) + (S)-2,3,4,5-tetrahydrodipicolinate + H2O [cytoplasm]. EC 3.5.99, 3.5.99.-
- Acylamide aminohydrolase (rxn03869): benzamide + H2O => benzoate + NH4(+) [cytoplasm]. Genes: peg.290. EC 3.5.1.4
- 2-phenylacetamide amidohydrolase (rxn01843): H(+) + 2-phenylacetamide + H2O <=> NH4(+) + phenyl acetate [cytoplasm]. Genes: peg.290. EC 3.5.1.4
- Indole-3-acetamide amidohydrolase (rxn02222): indole-3-acetamide + H2O => (indol-3-yl)acetate + NH4(+) [cytoplasm]. Genes: peg.290. EC 3.5.1.4
- 4-Guanidinobutanamide amidohydrolase (rxn02275): 4-guanidinobutanamide + H2O => 4-guanidinobutanoate + NH4(+) [cytoplasm]. Genes: peg.290. EC 3.5.1.4
- dCTP aminohydrolase (rxn01672): H(+) + dCTP + H2O => dUTP + NH4(+) [cytoplasm]. Genes: peg.368. EC 3.5.4.13
- 5,10-Methenyltetrahydrofolate 5-hydrolase (decyclizing) (rxn01211): (6R)-10-formyltetrahydrofolate + H(+) <=> (6R)-5,10-methenyltetrahydrofolate + H2O [cytoplasm]. Genes: peg.570. EC 3.5.4.9
- 2,5-Diaminopyrimidine nucleoside triphosphate mutase (rxn03421): 2,5-diamino-6-ribosylamino-4(3H)pyrimidinone 5'-triphosphate <=> 2,5-Diamino-6-(5'-triphosphoryl-3',4'-trihydroxy-2'-oxopentyl)-amino-4-oxopyrimidine [cytoplasm]. Genes: peg.917. EC 3.5.4.16
- GTP 8,9-hydrolase (rxn00302): GTP + 4 H(+) + H2O => Formamidopyrimidine nucleoside triphosphate [cytoplasm]. Genes: peg.917. EC 3.5.4.16
- formamidopyrimidine nucleoside triphosphate amidohydrolase (rxn03419): 2,5-diamino-6-ribosylamino-4(3H)pyrimidinone 5'-triphosphate + H(+) + formate <=> Formamidopyrimidine nucleoside triphosphate + H2O [cytoplasm]. Genes: peg.917. EC 3.5.4.16
- CTP aminohydrolase (rxn00407): CTP + H(+) + H2O => UTP + NH4(+) [cytoplasm]. Genes: peg.368. EC 3.5.4.13
- 10-Formyltetrahydrofolate amidohydrolase (rxn00691): (6R)-10-formyltetrahydrofolate + H2O => (6S)-5,6,7,8-tetrahydrofolate + H(+) + formate [cytoplasm]. Genes: peg.1421. EC 3.5.1.10
- Urea amidohydrolase (rxn00101): urea + 2 H(+) + H2O => CO2 + 2 NH4(+) [cytoplasm]. Genes: peg.65 and peg.66 and peg.67 and peg.68 and peg.70 and peg.71. EC 3.5.1.5
- 2-Amino-4-hydroxy-6-(erythro-1,2,3-trihydroxypropyl) dihydropteridine triphosphate hydrolase (rxn03174): 2,5-Diamino-6-(5'-triphosphoryl-3',4'-trihydroxy-2'-oxopentyl)-amino-4-oxopyrimidine => 7,8-Dihydroneopterin 3'-triphosphate + 3 H(+) + H2O [cytoplasm]. Genes: peg.917. EC 3.5.4.16
- GTP 7,8-8,9-dihydrolase (diphosphate-forming) (rxn00300): GTP + 3 H2O => 2,5-diamino-6-hydroxy-4-(5-phosphoribosylamino)-pyrimidine + diphosphate + 2 H(+) + formate [cytoplasm]. Genes: peg.793 and peg.795. EC 3.5.4.25
- 2,5-Diamino-6-hydroxy-4-(5-phosphoribosylamino)-pyrimidine 2-aminohydrolase (rxn02475): 2,5-diamino-6-hydroxy-4-(5-phosphoribosylamino)-pyrimidine + H(+) + H2O => 5-Amino-6--5-phosphoribosylaminouracil + NH4(+) [cytoplasm]. Genes: peg.1492. EC 3.5.4.26
- GTP 7,8-8,9-dihydrolase (rxn00299): GTP + H2O => 7,8-Dihydroneopterin 3'-triphosphate + formate [cytoplasm]. Genes: peg.917. EC 3.5.4.16
- UDP-3-O-[(3R)-3-hydroxymyristoyl]-N-acetylglucosamine amidohydrolase (rxn03146): UDP-3-O-[(3R)-3-hydroxytetradecanoyl]-N-acetyl-alpha-D-glucosamine + H2O <=> UDP-3-O-[(3R)-3-hydroxytetradecanoyl]-alpha-D-glucosamine + acetate [cytoplasm]. Genes: peg.1039. EC 3.5.1.108
- L-Asparagine amidohydrolase (rxn00342): L-asparagine + H2O => L-aspartate + NH4(+) [cytoplasm]. Genes: peg.715. EC 3.5.1.1, 3.4.19.5
- Agmatine iminohydrolase (rxn01029): agmatine + H2O => N-carbamoylputrescine + NH4(+) [cytoplasm]. Genes: peg.48. EC 3.5.3.12
- Acetamide amidohydrolase (rxn00231): acetamide + H2O => acetate + NH4(+) [cytoplasm]. Genes: peg.290. EC 3.5.1.4
- R05551 (rxn03839): acrylamide + H2O => acrylate + NH4(+) [cytoplasm]. Genes: peg.290. EC 3.5.1.4
- L-Arginine amidinohydrolase (rxn00394): urea + L-ornithine <=> L-arginine + H2O [cytoplasm]. Genes: peg.1386. EC 3.5.3.1
- carbamate hydro-lyase (rxn05064): CO2 + NH4(+) <=> 2 H(+) + carbamate [cytoplasm]. EC 3.5.1.110, 4.2.1.104
- N-Carbamoylputrescine amidohydrolase (rxn00853): N-carbamoylputrescine + 2 H(+) + H2O => putrescine + CO2 + NH4(+) [cytoplasm]. Genes: peg.748. EC 3.5.1.53
- (S)-dihydroorotate amidohydrolase (rxn01465): (S)-dihydroorotate + H2O <=> N-carbamoyl-L-aspartate + H(+) [cytoplasm]. Genes: peg.574. EC 3.5.2.3
